EMBL GEMs Streptomyces zinciresistens K42: Methionine Metabolism
Organism: Streptomyces zinciresistens K42
20 reactions and 12 genes.
The model file names no subsystems; reactions are grouped by the subsystem or pathway that their identifiers have in BiGG, VMH, KEGG or MetaCyc, so a group may be only a fragment of its pathway.

1. Homoserine O trans acetylase (HSERTA), EC 2.3.1.31
   Acetyl-CoA + L-Homoserine <-> CoA + O Acetyl L homoserine  (cytosol)

2. O acetylhomoserine  thiol  lyase (AHSERL2), EC 2.5.1.49
   Hydrogen sulfide + O Acetyl L homoserine -> Acetate + H+ + L-Homocysteine  (cytosol)
   Genes: WP_007494090.1

3. Adenosylhomocysteinase (AHCi), EC 3.3.1.1
   S-Adenosyl-L-homocysteine + H2O <-> Adenosine + L-Homocysteine  (cytosol)
   Genes: WP_007499603.1

4. Cystathionine beta synthase (CYSTS), EC 4.2.1.22
   L-Homocysteine + L-Serine -> L-Cystathionine + H2O  (cytosol)
   Genes: WP_007495047.1

5. Cystathionine g lyase (CYSTGL), EC 4.4.1.1
   L-Cystathionine + H2O -> 2-Oxobutanoate + L-Cysteine + Ammonium  (cytosol)
   Genes: WP_007492486.1 or WP_007496236.1

6. Metb1 (METB1), EC 2.5.1.48
   L-Cysteine + O Acetyl L homoserine -> Acetate + L-Cystathionine + H+  (cytosol)
   Genes: WP_007494090.1

7. Cystathionine b-lyase (CYSTL), EC 4.4.1.8
   L-Cystathionine + H2O -> L-Homocysteine + Ammonium + Pyruvate  (cytosol)
   Genes: WP_007492486.1

8. Homocysteine S-methyltransferase (HCYSMT), EC 2.1.1.10
   S-Adenosyl-L-methionine + L-Homocysteine -> S-Adenosyl-L-homocysteine + H+ + L-Methionine  (cytosol)
   Genes: WP_007490826.1 or WP_007502528.1

9. Cytosine 5 methyltransferase (CYTOM), EC 2.1.1.37
   S-Adenosyl-L-methionine + Cytosine <-> S-Adenosyl-L-homocysteine + H+ + 5-Methylcytosine  (cytosol)

10. Methionine adenosyltransferase (METAT), EC 2.5.1.6
   ATP + H2O + L-Methionine -> S-Adenosyl-L-methionine + Phosphate + Diphosphate  (cytosol)
   Genes: WP_007491442.1

11. Methionine g lyase (METGL), EC 4.4.1.11
   H2O + L-Methionine -> 2-Oxobutanoate + Ammonium + Methanethiol  (cytosol)
   Genes: WP_007494090.1

12. Methionine oxidation (spontaneous) (METOX1s)
   Hydrogen peroxide + L-Methionine -> H2O + L-Methionine Sulfoxide  (cytosol)
   Genes: none (spontaneous)

13. L-methionine-S-oxide reductase (METSOXR1), EC 1.8.4.14
   L-Methionine Sulfoxide + Reduced thioredoxin -> H2O + L-Methionine + Oxidized thioredoxin  (cytosol)
   Genes: WP_007500407.1

14. Methionine oxidation 2 (spontaneous) (METOX2s)
   Hydrogen peroxide + L-Methionine -> H2O + L-methionine-R-sulfoxide  (cytosol)
   Genes: none (spontaneous)

15. L-methionine-R-sulfoxide reductase (METSOXR2), EC 1.8.4.14
   L-methionine-R-sulfoxide + Reduced thioredoxin -> H2O + L-Methionine + Oxidized thioredoxin  (cytosol)
   Genes: WP_007501099.1

16. Methionine synthase (METS), EC 2.1.1.13
   5-Methyltetrahydrofolate + L-Homocysteine -> H+ + L-Methionine + 5,6,7,8-Tetrahydrofolate  (cytosol)
   Genes: WP_007501251.1 or WP_043730634.1

17. O-succinylhomoserine lyase (L-cysteine) (SHSL1), EC 2.5.1.48
   L-Cysteine + O-Succinyl-L-homoserine -> L-Cystathionine + H+ + Succinate  (cytosol)
   Genes: WP_007492486.1 or WP_007494090.1

18. Homoserine O-succinyltransferase (HSST), EC 2.3.1.46
   L-Homoserine + Succinyl-CoA -> CoA + O-Succinyl-L-homoserine  (cytosol)

19. O-succinylhomoserine lyase (H2S) (SHSL2r), EC 2.5.1.48
   Hydrogen sulfide + O-Succinyl-L-homoserine -> H+ + L-Homocysteine + Succinate  (cytosol)
   Genes: WP_007492486.1 or WP_007494090.1

20. O succinylhomoserine lyase  elimination   reversible (SHSL4r), EC 4.2.99.9
   H2O + O-Succinyl-L-homoserine -> 2-Oxobutanoate + H+ + Ammonium + Succinate  (cytosol)
   Genes: WP_007492486.1 or WP_007494090.1

Genes: WP_007499603.1, WP_007494090.1, WP_007492486.1, WP_007496236.1, WP_007495047.1, WP_007490826.1, WP_007502528.1, WP_007491442.1, WP_007501251.1, WP_043730634.1, WP_007500407.1, WP_007501099.1